A KEGG organism pathway
Organism: Besnoitia besnoiti (Eukaryotes > Protists > Alveolates > Apicomplexans)
Projected from a reference pathway through KEGG orthologs, so not all of it need apply to this organism.
Only part of this genome's gene assignments is listed here.

Interactions and regulation (reference wiring, genes placed by orthology):
- BESB_004630 [RAB7A] binds BESB_039600 [TUBA].

Genes:
- BESB_003970: cathepsin B [K01363; EC 3.4.22.1]
- BESB_013830: aspartyl protease ASP1 [K01379; EC 3.4.23.5]
- BESB_077490: putative vacuolar ATP synthase subunit A [K02145; EC 7.1.2.2]
- BESB_078990: putative vacuolar ATP synthase subunit C [K02148]
- BESB_055220: vacuolar ATP synthetase [K02155]
- BESB_039600: alpha tubulin TUBA1 [K07374]
- BESB_004630: GTPase RAB7 [K07897; EC 3.6.5.2]
- BESB_036900: putative autophagy-related protein 3 atg3 [K08343]
- BESB_015410: putative dynein light chain type 1 [K10418]
- BESB_028040: dynein light chain [K10418]
- BESB_001750: putative dynein light chain roadblock-type 2 [K10419]
- BESB_010820: hypothetical protein [K20179]

This pathway is Phagosome - Besnoitia besnoiti.
KEGG pathway bbes04145
Class: Cellular Processes > Transport and catabolism

Phagocytosis is the process of taking in relatively large particles by a cell, and is a central mechanism in the tissue remodeling, inflammation, and defense against infectious agents. A phagosome is formed when the specific receptors on the phagocyte surface recognize ligands on the particle surface. After formation, nascent phagosomes progressively acquire digestive characteristics. This maturation of phagosomes involves regulated interaction with the other membrane organelles, including recycling endosomes, late endosomes and lysosomes. The fusion of phagosomes and lysosomes releases toxic products that kill most bacteria and degrade them into fragments. However, some bacteria have strategies to escape the bactericidal mechanisms associated with phagocytosis and survive within host phagocytes.
